MapMan bin: Protein biosynthesis > ribosome biogenesis > large ribosomal subunit (LSU) > LSU proteome > component uL14
Species: Cucumis sativus
Database: MapMan bin assignment (MapMan store resource 536)
Identifier: 17.1.2.1.14
Parent bin: Protein biosynthesis > ribosome biogenesis > large ribosomal subunit (LSU) > LSU proteome

Genes assigned to this bin (3):
- csav3_6g007430
- csav3_2g012470
- csav3_3g028280
